One subsystem of AGORA2 Pantoea agglomerans P10c, a genome-scale metabolic model of Pantoea agglomerans P10c, version 2.01: 119 reactions and 16 genes (part 2 of 2).
Reactions are grouped by the subsystem they have in other AGORA2 strains.

54. 4-methyl-trans-hex-2-enoyl-ACPNAD+ oxidoreductase (A-specific), EC 1.3.1.9
   4-methyl-trans-hex-2-enoyl-ACP + H+ + NADH => 4-methyl-hexanoyl-ACP + NAD+  (cytoplasm)
   Genes: Pantoea_agglomerans_P10c__.RAST.CDS.3448

55. 4-methyl-hexanoyl-ACPmalonyl-[acyl-carrier-protein] C-acyltransferase (decarboxylating), EC 2.3.1.41
   4-methyl-hexanoyl-ACP + H+ + Malonyl-[acyl-carrier protein] => 6-methyl-3-oxo-octanoyl-ACP + acyl carrier protein + CO2  (cytoplasm)
   Genes: Pantoea_agglomerans_P10c__.RAST.CDS.2870 and (Pantoea_agglomerans_P10c__.RAST.CDS.98 or Pantoea_agglomerans_P10c__.RAST.CDS.2874)

56. 6-methyl-3-oxo-octanoyl-ACPNADP+ oxidoreductase, EC 1.1.1.100
   6-methyl-3-oxo-octanoyl-ACP + H+ + NADPH <=> 6-methyl-3-hydroxy-octanoyl-ACP + NADP+  (cytoplasm)
   Genes: Pantoea_agglomerans_P10c__.RAST.CDS.3304 or Pantoea_agglomerans_P10c__.RAST.CDS.215 or Pantoea_agglomerans_P10c__.RAST.CDS.2069 or Pantoea_agglomerans_P10c__.RAST.CDS.253 or Pantoea_agglomerans_P10c__.RAST.CDS.257 or Pantoea_agglomerans_P10c__.RAST.CDS.728 or Pantoea_agglomerans_P10c__.RAST.CDS.3055 or Pantoea_agglomerans_P10c__.RAST.CDS.2872

57. 6-methyl-3-hydroxy-octanoyl-ACP hydro-lyase, EC 4.2.1.59
   6-methyl-3-hydroxy-octanoyl-ACP => 6-methyl-trans-oct-2-enoyl-ACP + H2O  (cytoplasm)

58. 6-methyl-trans-oct-2-enoyl-ACPNAD+ oxidoreductase (A-specific), EC 1.3.1.9
   6-methyl-trans-oct-2-enoyl-ACP + H+ + NADH => 6-methyl-octanoyl-ACP + NAD+  (cytoplasm)
   Genes: Pantoea_agglomerans_P10c__.RAST.CDS.3448

59. 6-methyl-octanoyl-ACPmalonyl-[acyl-carrier-protein] C-acyltransferase (decarboxylating), EC 2.3.1.41
   6-methyl-octanoyl-ACP + H+ + Malonyl-[acyl-carrier protein] => 8-methyl-3-oxo-decanoyl-ACP + acyl carrier protein + CO2  (cytoplasm)
   Genes: (Pantoea_agglomerans_P10c__.RAST.CDS.2874 or Pantoea_agglomerans_P10c__.RAST.CDS.98) and Pantoea_agglomerans_P10c__.RAST.CDS.2870

60. 8-methyl-3-oxo-decanoyl-ACPNADP+ oxidoreductase, EC 1.1.1.100
   8-methyl-3-oxo-decanoyl-ACP + H+ + NADPH <=> 8-methyl-3-hydroxy-decanoyl-ACP + NADP+  (cytoplasm)
   Genes: Pantoea_agglomerans_P10c__.RAST.CDS.728 or Pantoea_agglomerans_P10c__.RAST.CDS.3055 or Pantoea_agglomerans_P10c__.RAST.CDS.2872 or Pantoea_agglomerans_P10c__.RAST.CDS.2069 or Pantoea_agglomerans_P10c__.RAST.CDS.3304 or Pantoea_agglomerans_P10c__.RAST.CDS.215 or Pantoea_agglomerans_P10c__.RAST.CDS.253 or Pantoea_agglomerans_P10c__.RAST.CDS.257

61. 8-methyl-3-hydroxy-decanoyl-ACP hydro-lyase, EC 4.2.1.59
   8-methyl-3-hydroxy-decanoyl-ACP => 8-methyl-trans-dec-2-enoyl-ACP + H2O  (cytoplasm)

62. 8-methyl-trans-dec-2-enoyl-ACPNAD+ oxidoreductase (A-specific), EC 1.3.1.9
   8-methyl-trans-dec-2-enoyl-ACP + H+ + NADH => 8-methyl-decanoyl-ACP + NAD+  (cytoplasm)
   Genes: Pantoea_agglomerans_P10c__.RAST.CDS.3448

63. 8-methyl-decanoyl-ACPmalonyl-[acyl-carrier-protein] C-acyltransferase (decarboxylating), EC 2.3.1.41
   8-methyl-decanoyl-ACP + H+ + Malonyl-[acyl-carrier protein] => 10-methyl-3-oxo-dodecanoyl-ACP + acyl carrier protein + CO2  (cytoplasm)
   Genes: (Pantoea_agglomerans_P10c__.RAST.CDS.2874 or Pantoea_agglomerans_P10c__.RAST.CDS.98) and Pantoea_agglomerans_P10c__.RAST.CDS.2870

64. 10-methyl-3-oxo-dodecanoyl-ACPNADP+ oxidoreductase, EC 1.1.1.100
   10-methyl-3-oxo-dodecanoyl-ACP + H+ + NADPH <=> 10-methyl-3-hydroxy-dodecanoyl-ACP + NADP+  (cytoplasm)
   Genes: Pantoea_agglomerans_P10c__.RAST.CDS.728 or Pantoea_agglomerans_P10c__.RAST.CDS.2872 or Pantoea_agglomerans_P10c__.RAST.CDS.3055 or Pantoea_agglomerans_P10c__.RAST.CDS.253 or Pantoea_agglomerans_P10c__.RAST.CDS.215 or Pantoea_agglomerans_P10c__.RAST.CDS.3304 or Pantoea_agglomerans_P10c__.RAST.CDS.2069 or Pantoea_agglomerans_P10c__.RAST.CDS.257

65. 10-methyl-3-hydroxy-dodecanoyl-ACP hydro-lyase, EC 4.2.1.59
   10-methyl-3-hydroxy-dodecanoyl-ACP => 10-methyl-trans-dodec-2-enoyl-ACP + H2O  (cytoplasm)

66. 10-methyl-trans-dodec-2-enoyl-ACPNAD+ oxidoreductase (A-specific), EC 1.3.1.9
   10-methyl-trans-dodec-2-enoyl-ACP + H+ + NADH => 10-methyl-dodecanoyl-ACP + NAD+  (cytoplasm)
   Genes: Pantoea_agglomerans_P10c__.RAST.CDS.3448

67. 4-methyl-pentanoyl-ACPmalonyl-[acyl-carrier-protein] C-acyltransferase (decarboxylating), EC 2.3.1.41
   4-methyl-pentanoyl-ACP + H+ + Malonyl-[acyl-carrier protein] => 6-methyl-3-oxo-heptanoyl-ACP + acyl carrier protein + CO2  (cytoplasm)
   Genes: Pantoea_agglomerans_P10c__.RAST.CDS.2870 and (Pantoea_agglomerans_P10c__.RAST.CDS.2874 or Pantoea_agglomerans_P10c__.RAST.CDS.98)

68. 6-methyl-3-oxo-heptanoyl-ACPNADP+ oxidoreductase, EC 1.1.1.100
   6-methyl-3-oxo-heptanoyl-ACP + H+ + NADPH <=> 6-methyl-3-hydroxy-heptanoyl-ACP + NADP+  (cytoplasm)
   Genes: Pantoea_agglomerans_P10c__.RAST.CDS.257 or Pantoea_agglomerans_P10c__.RAST.CDS.2069 or Pantoea_agglomerans_P10c__.RAST.CDS.215 or Pantoea_agglomerans_P10c__.RAST.CDS.3304 or Pantoea_agglomerans_P10c__.RAST.CDS.253 or Pantoea_agglomerans_P10c__.RAST.CDS.3055 or Pantoea_agglomerans_P10c__.RAST.CDS.2872 or Pantoea_agglomerans_P10c__.RAST.CDS.728

69. 3-oxoacyl-[acyl-carrier-protein] synthase (n-C6:0), EC 2.3.1.41
   Butyryl-ACP (n-C4:0ACP) + H+ + Malonyl-[acyl-carrier protein] => 3-Oxohexanoyl-[acyl-carrier protein] + acyl carrier protein + CO2  (cytoplasm)
   Genes: ((Pantoea_agglomerans_P10c__.RAST.CDS.2874 or Pantoea_agglomerans_P10c__.RAST.CDS.98) and Pantoea_agglomerans_P10c__.RAST.CDS.2870) or Pantoea_agglomerans_P10c__.RAST.CDS.4073

70. 3-oxoacyl-[acyl-carrier-protein] reductase (n-C6:0), EC 1.1.1.100
   3-Oxohexanoyl-[acyl-carrier protein] + H+ + NADPH <=> (R)-3-Hydroxyhexanoyl-[acyl-carrier protein] + NADP+  (cytoplasm)
   Genes: Pantoea_agglomerans_P10c__.RAST.CDS.257 or Pantoea_agglomerans_P10c__.RAST.CDS.253 or Pantoea_agglomerans_P10c__.RAST.CDS.3304 or Pantoea_agglomerans_P10c__.RAST.CDS.215 or Pantoea_agglomerans_P10c__.RAST.CDS.2069 or Pantoea_agglomerans_P10c__.RAST.CDS.2872 or Pantoea_agglomerans_P10c__.RAST.CDS.3055 or Pantoea_agglomerans_P10c__.RAST.CDS.728

71. 6-methyl-heptanoyl-ACPmalonyl-[acyl-carrier-protein] C-acyltransferase (decarboxylating), EC 2.3.1.41
   6-methyl-heptanoyl-ACP + H+ + Malonyl-[acyl-carrier protein] => 8-methyl-3-oxo-nonanoyl-ACP + acyl carrier protein + CO2  (cytoplasm)
   Genes: Pantoea_agglomerans_P10c__.RAST.CDS.2870 and (Pantoea_agglomerans_P10c__.RAST.CDS.2874 or Pantoea_agglomerans_P10c__.RAST.CDS.98)

72. 8-methyl-3-oxo-nonanoyl-ACPNADP+ oxidoreductase, EC 1.1.1.100
   8-methyl-3-oxo-nonanoyl-ACP + H+ + NADPH <=> 8-methyl-3-hydroxy-nonanoyl-ACP + NADP+  (cytoplasm)
   Genes: Pantoea_agglomerans_P10c__.RAST.CDS.728 or Pantoea_agglomerans_P10c__.RAST.CDS.2872 or Pantoea_agglomerans_P10c__.RAST.CDS.3055 or Pantoea_agglomerans_P10c__.RAST.CDS.253 or Pantoea_agglomerans_P10c__.RAST.CDS.215 or Pantoea_agglomerans_P10c__.RAST.CDS.3304 or Pantoea_agglomerans_P10c__.RAST.CDS.2069 or Pantoea_agglomerans_P10c__.RAST.CDS.257

73. 3-oxoacyl-[acyl-carrier-protein] synthase (n-C8:0), EC 2.3.1.41
   H+ + Hexanoyl-ACP (n-C6:0ACP) + Malonyl-[acyl-carrier protein] => 3-Oxooctanoyl-[acyl-carrier protein] + acyl carrier protein + CO2  (cytoplasm)
   Genes: ((Pantoea_agglomerans_P10c__.RAST.CDS.98 or Pantoea_agglomerans_P10c__.RAST.CDS.2874) and Pantoea_agglomerans_P10c__.RAST.CDS.2870) or Pantoea_agglomerans_P10c__.RAST.CDS.4073

74. 3-oxoacyl-[acyl-carrier-protein] reductase (n-C8:0), EC 1.1.1.100
   3-Oxooctanoyl-[acyl-carrier protein] + H+ + NADPH <=> (R)-3-Hydroxyoctanoyl-[acyl-carrier protein] + NADP+  (cytoplasm)
   Genes: Pantoea_agglomerans_P10c__.RAST.CDS.257 or Pantoea_agglomerans_P10c__.RAST.CDS.2069 or Pantoea_agglomerans_P10c__.RAST.CDS.3304 or Pantoea_agglomerans_P10c__.RAST.CDS.215 or Pantoea_agglomerans_P10c__.RAST.CDS.253 or Pantoea_agglomerans_P10c__.RAST.CDS.3055 or Pantoea_agglomerans_P10c__.RAST.CDS.2872 or Pantoea_agglomerans_P10c__.RAST.CDS.728

75. 8-methyl-nonanoyl-ACPmalonyl-[acyl-carrier-protein] C-acyltransferase (decarboxylating), EC 2.3.1.41
   8-methyl-nonanoyl-ACP + H+ + Malonyl-[acyl-carrier protein] => 10-methyl-3-oxo-undecanoyl-ACP + acyl carrier protein + CO2  (cytoplasm)
   Genes: Pantoea_agglomerans_P10c__.RAST.CDS.2870 and (Pantoea_agglomerans_P10c__.RAST.CDS.98 or Pantoea_agglomerans_P10c__.RAST.CDS.2874)

76. 10-methyl-3-oxo-undecanoyl-ACPNADP+ oxidoreductase, EC 1.1.1.100
   10-methyl-3-oxo-undecanoyl-ACP + H+ + NADPH <=> 10-methyl-3-hydroxy-undecanoyl-ACP + NADP+  (cytoplasm)
   Genes: Pantoea_agglomerans_P10c__.RAST.CDS.728 or Pantoea_agglomerans_P10c__.RAST.CDS.3055 or Pantoea_agglomerans_P10c__.RAST.CDS.2872 or Pantoea_agglomerans_P10c__.RAST.CDS.2069 or Pantoea_agglomerans_P10c__.RAST.CDS.215 or Pantoea_agglomerans_P10c__.RAST.CDS.3304 or Pantoea_agglomerans_P10c__.RAST.CDS.253 or Pantoea_agglomerans_P10c__.RAST.CDS.257

77. beta-ketoacyl-ACP synthase, EC 2.3.1.41
   Acetyl-ACP + H+ + Malonyl-[acyl-carrier protein] => acyl carrier protein + Acetoacetyl-ACP + CO2  (cytoplasm)
   Genes: (Pantoea_agglomerans_P10c__.RAST.CDS.2870 and (Pantoea_agglomerans_P10c__.RAST.CDS.2874 or Pantoea_agglomerans_P10c__.RAST.CDS.98)) or Pantoea_agglomerans_P10c__.RAST.CDS.4073

78. 3-oxoacyl-[acyl-carrier-protein] reductase (n-C4:0), EC 1.1.1.100
   Acetoacetyl-ACP + H+ + NADPH <=> (3R)-3-Hydroxyacyl-[acyl-carrier protein] + NADP+  (cytoplasm)
   Genes: Pantoea_agglomerans_P10c__.RAST.CDS.3055 or Pantoea_agglomerans_P10c__.RAST.CDS.2872 or Pantoea_agglomerans_P10c__.RAST.CDS.728 or Pantoea_agglomerans_P10c__.RAST.CDS.257 or Pantoea_agglomerans_P10c__.RAST.CDS.2069 or Pantoea_agglomerans_P10c__.RAST.CDS.3304 or Pantoea_agglomerans_P10c__.RAST.CDS.215 or Pantoea_agglomerans_P10c__.RAST.CDS.253

79. 10-methyl-trans-undec-2-enoyl-ACPNAD+ oxidoreductase (A-specific), EC 1.3.1.9
   10-methyl-trans-undec-2-enoyl-ACP + H+ + NADH => 10-methyl-undecanoyl-ACP + NAD+  (cytoplasm)
   Genes: Pantoea_agglomerans_P10c__.RAST.CDS.3448

80. enoyl-[acyl-carrier-protein] reductase (NADH) (n-C12:0), EC 1.3.1.9
   H+ + NADH + trans-Dodec-2-enoyl-[acyl-carrier protein] => Dodecanoyl-ACP (n-C12:0ACP) + NAD+  (cytoplasm)
   Genes: Pantoea_agglomerans_P10c__.RAST.CDS.3448

81. 12-methyl-trans-tridec-2-enoyl-ACPNAD+ oxidoreductase (A-specific), EC 1.3.1.9
   12-methyl-trans-tridec-2-enoyl-ACP + H+ + NADH => 12-methyl-tridecanoyl-ACP + NAD+  (cytoplasm)
   Genes: Pantoea_agglomerans_P10c__.RAST.CDS.3448

82. enoyl-[acyl-carrier-protein] reductase (NADH) (n-C14:0), EC 1.3.1.9
   H+ + NADH + trans-Tetradec-2-enoyl-[acyl-carrier protein] => Myristoyl-ACP (n-C14:0ACP) + NAD+  (cytoplasm)
   Genes: Pantoea_agglomerans_P10c__.RAST.CDS.3448

83. 14-methyl-trans-pentadec-2-enoyl-ACPNAD+ oxidoreductase (A-specific), EC 1.3.1.9
   14-methyl-trans-pentadec-2-enoyl-ACP + H+ + NADH => 14-methyl-pentadecanoyl-ACP + NAD+  (cytoplasm)
   Genes: Pantoea_agglomerans_P10c__.RAST.CDS.3448

84. enoyl-[acyl-carrier-protein] reductase (NADH) (n-C16:0), EC 1.3.1.9
   H+ + NADH + trans-Hexadec-2-enoyl-[acyl-carrier protein] => NAD+ + Palmitoyl-ACP (n-C16:0ACP)  (cytoplasm)
   Genes: Pantoea_agglomerans_P10c__.RAST.CDS.3448

85. enoyl-[acyl-carrier-protein] reductase (NADH) (n-C18:0), EC 1.3.1.9
   H+ + NADH + trans-octadec-2-enoyl-[acyl-carrier protein] => NAD+ + Octadecanoyl-ACP (n-C18:0ACP)  (cytoplasm)
   Genes: Pantoea_agglomerans_P10c__.RAST.CDS.3448

86. enoyl-[acyl-carrier-protein] reductase (NADH) (n-C4:0), EC 1.3.1.9
   But-2-enoyl-[acyl-carrier protein] + H+ + NADH => Butyryl-ACP (n-C4:0ACP) + NAD+  (cytoplasm)
   Genes: Pantoea_agglomerans_P10c__.RAST.CDS.3448

87. 4-methyl-trans-pent-2-enoyl-ACPNAD+ oxidoreductase (A-specific), EC 1.3.1.9
   4-methyl-trans-pent-2-enoyl-ACP + H+ + NADH => 4-methyl-pentanoyl-ACP + NAD+  (cytoplasm)
   Genes: Pantoea_agglomerans_P10c__.RAST.CDS.3448

88. enoyl-[acyl-carrier-protein] reductase (NADH) (n-C6:0), EC 1.3.1.9
   H+ + NADH + trans-Hex-2-enoyl-[acyl-carrier protein] => Hexanoyl-ACP (n-C6:0ACP) + NAD+  (cytoplasm)
   Genes: Pantoea_agglomerans_P10c__.RAST.CDS.3448

89. 6-methyl-trans-hept-2-enoyl-ACPNAD+ oxidoreductase (A-specific), EC 1.3.1.9
   6-methyl-trans-hept-2-enoyl-ACP + H+ + NADH => 6-methyl-heptanoyl-ACP + NAD+  (cytoplasm)
   Genes: Pantoea_agglomerans_P10c__.RAST.CDS.3448

90. enoyl-[acyl-carrier-protein] reductase (NADH) (n-C8:0), EC 1.3.1.9
   H+ + NADH + trans-Oct-2-enoyl-[acyl-carrier protein] => NAD+ + Octanoyl-ACP (n-C8:0ACP)  (cytoplasm)
   Genes: Pantoea_agglomerans_P10c__.RAST.CDS.3448

91. 8-methyl-trans-non-2-enoyl-ACPNAD+ oxidoreductase (A-specific), EC 1.3.1.9
   8-methyl-trans-non-2-enoyl-ACP + H+ + NADH => 8-methyl-nonanoyl-ACP + NAD+  (cytoplasm)
   Genes: Pantoea_agglomerans_P10c__.RAST.CDS.3448

92. 3-hydroxyacyl-CoA dehydratase (3-hydroxyisobutyryl-CoA), EC 4.2.1.17
   2-Methylprop-2-enoyl-CoA + H2O => (S)-3-Hydroxyisobutyryl-CoA  (cytoplasm)
   Genes: Pantoea_agglomerans_P10c__.RAST.CDS.1607 or Pantoea_agglomerans_P10c__.RAST.CDS.4083

93. 2-Methylprop-2-enoyl-CoA (2-Methylbut-2-enoyl-CoA), EC 4.2.1.17
   2-methylcrotonoyl-CoA(4-) + H2O <=> (2S,3S)-3-hydroxy-2-methylbutanoyl-CoA(4-)  (cytoplasm)
   Genes: Pantoea_agglomerans_P10c__.RAST.CDS.1607 or Pantoea_agglomerans_P10c__.RAST.CDS.4083

94. 3-hydroxyacyl-CoA dehydrogenase (2-Methylacetoacetyl-CoA), EC 1.1.1.35
   (2S,3S)-3-hydroxy-2-methylbutanoyl-CoA(4-) + NAD+ <=> 2-methylacetoacetyl-CoA(4-) + H+ + NADH  (cytoplasm)
   Genes: unknown gene and (Pantoea_agglomerans_P10c__.RAST.CDS.4083 or Pantoea_agglomerans_P10c__.RAST.CDS.1607)

95. Fatty-Acid- Coenzyme A Ligase (Tetradecanoate), EC 6.2.1.3
   ATP + CoA + tetradecanoate (n-C14:0) => AMP + Diphosphate + Tetradecanoyl-CoA (n-C14:0CoA)  (cytoplasm)
   Genes: Pantoea_agglomerans_P10c__.RAST.CDS.3556

96. C160 Fatty Acid Activation, EC 6.2.1.3
   ATP + CoA + Hexadecanoate (n-C16:0) => AMP + Palmitoyl-CoA (n-C16:0CoA) + Diphosphate  (cytoplasm)
   Genes: Pantoea_agglomerans_P10c__.RAST.CDS.3556

97. Fatty-Acid- Coenzyme A Ligase (Hexadecenoate)
   ATP + CoA + Hexadecenoate (n-C16:1) <=> AMP + Hexadecenoyl-CoA (n-C16:1CoA) + Diphosphate  (cytoplasm)
   Genes: Pantoea_agglomerans_P10c__.RAST.CDS.3556

98. C180 Fatty Acid Activation, EC 6.2.1.3
   ATP + CoA + octadecanoate (n-C18:0) => AMP + Diphosphate + Stearoyl-CoA (n-C18:0CoA)  (cytoplasm)
   Genes: Pantoea_agglomerans_P10c__.RAST.CDS.3556

99. C181 Fatty Acid Activation, EC 6.2.1.3
   ATP + CoA + octadecenoate (n-C18:1) => AMP + Octadecenoyl-CoA (n-C18:1CoA) + Diphosphate  (cytoplasm)
   Genes: Pantoea_agglomerans_P10c__.RAST.CDS.3556

100. fatty-acid--CoA ligase (ANTEISO15), EC 6.2.1.3
   ATP + CoA + Fatty acid (Anteiso-C15:0) <=> fa4coa,Anteiso-C15:0 CoA Anteisopentadecanoyl-CoA + AMP + Diphosphate  (cytoplasm)
   Genes: Pantoea_agglomerans_P10c__.RAST.CDS.3556

101. fatty-acid--CoA ligase (ANTEISO17), EC 6.2.1.3
   ATP + CoA + Fatty acid (Anteiso-C17:0) <=> fa12coa,Anteiso-C17:0 CoA Anteisoheptadecanoyl-CoA + AMP + Diphosphate  (cytoplasm)
   Genes: Pantoea_agglomerans_P10c__.RAST.CDS.3556

102. fatty-acid--CoA ligase (ISO14), EC 6.2.1.3
   ATP + CoA + Fatty acid (Iso-C14:0) <=> AMP + fa1coa,Iso-C14:0 CoA Isotetradecanoyl-CoA + Diphosphate  (cytoplasm)
   Genes: Pantoea_agglomerans_P10c__.RAST.CDS.3556

103. fatty-acid--CoA ligase (ISO15), EC 6.2.1.3
   ATP + CoA + Fatty acid (Iso-C15:0) <=> AMP + fa3coa,Iso-C15:0 CoA Isopentadecanoyl-CoA + Diphosphate  (cytoplasm)
   Genes: Pantoea_agglomerans_P10c__.RAST.CDS.3556

104. fatty-acid--CoA ligase (ISO16), EC 6.2.1.3
   ATP + CoA + Fatty acid (iso-C16:0) <=> AMP + fa6coa,Iso-C16:0 CoA Isohexadecanoyl-CoA + Diphosphate  (cytoplasm)
   Genes: Pantoea_agglomerans_P10c__.RAST.CDS.3556

105. fatty-acid--CoA ligase (ISO17), EC 6.2.1.3
   ATP + CoA + Fatty acid (Iso-C17:0) <=> AMP + fa11coa, Iso-C17:0 CoA Isoheptadecanoyl-CoA + Diphosphate  (cytoplasm)
   Genes: Pantoea_agglomerans_P10c__.RAST.CDS.3556

106. 3-hydroxyacyl-CoA dehydrogenase (acetoacetyl-CoA), EC 1.1.1.35
   Acetoacetyl-CoA + H+ + NADH <=> (S)-3-hydroxybutanoyl-CoA(4-) + NAD+  (cytoplasm)
   Genes: unknown gene and (Pantoea_agglomerans_P10c__.RAST.CDS.4083 or Pantoea_agglomerans_P10c__.RAST.CDS.1607)

107. 3-hydroxyacyl-CoA dehydratase (3-hydroxybutanoyl-CoA), EC 4.2.1.17
   (S)-3-hydroxybutanoyl-CoA(4-) <=> crotonoyl-CoA(4-) + H2O  (cytoplasm)
   Genes: Pantoea_agglomerans_P10c__.RAST.CDS.4083 or Pantoea_agglomerans_P10c__.RAST.CDS.1607

108. 3-hydroxyacyl-CoA dehydrogenase (3-oxohexanoyl-CoA), EC 1.1.1.35
   3-Oxohexanoyl-CoA + H+ + NADH <=> (S)-3-Hydroxyhexanoyl-CoA + NAD+  (cytoplasm)
   Genes: (Pantoea_agglomerans_P10c__.RAST.CDS.4083 or Pantoea_agglomerans_P10c__.RAST.CDS.1607) and unknown gene

109. 3-hydroxyacyl-CoA dehydrogenase (3-oxooctanoyl-CoA), EC 1.1.1.35
   3-Oxooctanoyl-CoA + H+ + NADH <=> (S)-3-Hydroxyoctanoyl-CoA + NAD+  (cytoplasm)
   Genes: unknown gene and (Pantoea_agglomerans_P10c__.RAST.CDS.4083 or Pantoea_agglomerans_P10c__.RAST.CDS.1607)

110. 3-hydroxyacyl-CoA dehydratase (3-hydroxyoctanoyl-CoA), EC 4.2.1.17
   (S)-3-Hydroxyoctanoyl-CoA <=> H2O + trans-Oct-2-enoyl-CoA  (cytoplasm)
   Genes: Pantoea_agglomerans_P10c__.RAST.CDS.4083 or Pantoea_agglomerans_P10c__.RAST.CDS.1607

111. 3-hydroxyacyl-CoA dehydrogenase (3-oxodecanoyl-CoA), EC 1.1.1.35
   3-Oxodecanoyl-CoA + H+ + NADH <=> (S)-3-Hydroxydecanoyl-CoA + NAD+  (cytoplasm)
   Genes: unknown gene and (Pantoea_agglomerans_P10c__.RAST.CDS.1607 or Pantoea_agglomerans_P10c__.RAST.CDS.4083)

112. 3-hydroxyacyl-CoA dehydratase (3-hydroxydecanoyl-CoA), EC 4.2.1.17
   (S)-3-Hydroxydecanoyl-CoA <=> trans-Dec-2-enoyl-CoA + H2O  (cytoplasm)
   Genes: Pantoea_agglomerans_P10c__.RAST.CDS.4083 or Pantoea_agglomerans_P10c__.RAST.CDS.1607

113. 3-hydroxyacyl-CoA dehydrogenase (3-oxododecanoyl-CoA), EC 1.1.1.35
   3-Oxododecanoyl-CoA + H+ + NADH <=> (S)-3-Hydroxydodecanoyl-CoA + NAD+  (cytoplasm)
   Genes: unknown gene and (Pantoea_agglomerans_P10c__.RAST.CDS.4083 or Pantoea_agglomerans_P10c__.RAST.CDS.1607)

114. 3-hydroxyacyl-CoA dehydratase (3-hydroxydodecanoyl-CoA), EC 4.2.1.17
   (S)-3-Hydroxydodecanoyl-CoA <=> trans-Dodec-2-enoyl-CoA + H2O  (cytoplasm)
   Genes: Pantoea_agglomerans_P10c__.RAST.CDS.4083 or Pantoea_agglomerans_P10c__.RAST.CDS.1607

115. 3-hydroxyacyl-CoA dehydrogenase (3-oxotetradecanoyl-CoA), EC 1.1.1.35
   3-Oxotetradecanoyl-CoA + H+ + NADH <=> (S)-3-Hydroxytetradecanoyl-CoA + NAD+  (cytoplasm)
   Genes: (Pantoea_agglomerans_P10c__.RAST.CDS.1607 or Pantoea_agglomerans_P10c__.RAST.CDS.4083) and unknown gene

116. 3-hydroxyacyl-CoA dehydratase (3-hydroxytetradecanoyl-CoA), EC 4.2.1.17
   (S)-3-Hydroxytetradecanoyl-CoA <=> H2O + trans-Tetradec-2-enoyl-CoA  (cytoplasm)
   Genes: Pantoea_agglomerans_P10c__.RAST.CDS.4083 or Pantoea_agglomerans_P10c__.RAST.CDS.1607

117. 3-hydroxyacyl-CoA dehydrogenase (3-oxohexadecanoyl-CoA), EC 1.1.1.35
   3-oxopalmitoyl-CoA(4-) + H+ + NADH <=> (S)-3-Hydroxyhexadecanoyl-CoA + NAD+  (cytoplasm)
   Genes: (Pantoea_agglomerans_P10c__.RAST.CDS.4083 or Pantoea_agglomerans_P10c__.RAST.CDS.1607) and unknown gene

118. 3-hydroxyacyl-CoA dehydratase (3-hydroxyhexadecanoyl-CoA), EC 4.2.1.17
   (S)-3-Hydroxyhexadecanoyl-CoA <=> H2O + trans-Hexadec-2-enoyl-CoA  (cytoplasm)
   Genes: Pantoea_agglomerans_P10c__.RAST.CDS.4083 or Pantoea_agglomerans_P10c__.RAST.CDS.1607

119. 3-hydroxyadipyl-CoA dehydrogenase (NADH), EC 1.1.1.35
   (3S)-3-Hydroxyadipyl-CoA + NAD+ => H+ + NADH + 3-Oxoadipyl-CoA  (cytoplasm)
   Genes: unknown gene and (Pantoea_agglomerans_P10c__.RAST.CDS.1607 or Pantoea_agglomerans_P10c__.RAST.CDS.4083)

Subsystem: Fatty acid synthesis